Glycine Biosynthesis (SMP0392103)

Organism: Paenibacillus lactis 154
Category: Metabolite Pathway / Metabolic
Propagated by homology from SMP0000828

Reactions among these elements:
1. L-Serine + Tetrahydrofolic acid => Water + Glycine + 5,10-Methylene-THF; catalyst: Serine hydroxymethyltransferase

Proteins:
Serine/threonine transporter sstT; Serine hydroxymethyltransferase

Genes in the diagram:
sstT, PaelaDRAFT_5802, PaelaDRAFT_3538, glyA

Compounds and other labels in the diagram:
5,10-Methylene-THF; Amino acid; Glycine; Hydrogen Ion; L-Serine; Sodium; Tetrahydrofolic acid; Water

Summary:
Glycine biosynthesis is dependent on L-serine. L-serine is enters the cell through transporters (serine / threonine:H+ symporter TdcC, serine/threonine: Na symporter , serine:H+ symporter SdaC) and then proceeds through reversible reaction with a tetrahydrofolic acid through a serine hydroxymethyltransferase enzyme in order to produce glycine, 5,10-methylene tetrahydrofolate and water. 5,10-methylene tetrahydrofolate is a major source of one-carbon units used in other metabolic pathways.